Pathway: Fatty acid biosynthesis - Desulfoglaeba alkanexedens
KEGG pathway dax00061
Organism: Desulfoglaeba alkanexedens (Prokaryotes > Bacteria > Thermodesulfobacteriota > Desulfoglaeba)
Derived from the reference map by orthology, which does not show that the pathway is active here.
Class: Metabolism > Lipid metabolism

Fatty acid biosynthesis, elongation (module M00083, complete in this genome):
1. Acetyl-[acyl-carrier protein] + Malonyl-[acyl-carrier protein] => Acetoacetyl-[acp]. Acetyl-[acyl-carrier protein] + Malonyl-[acyl-carrier protein] <=> Acetoacetyl-[acp] + CO2 + Acyl-carrier protein (R04355, EC 2.3.1.179). Catalysed by 3-oxoacyl-[acyl-carrier-protein] synthase II: FDQ92_08985, fabF (FDQ92_10855).
2. Acetoacetyl-[acp] <=> (3R)-3-Hydroxybutanoyl-[acyl-carrier protein]. (3R)-3-Hydroxybutanoyl-[acyl-carrier protein] + NADP+ <=> Acetoacetyl-[acp] + NADPH + H+ (R04533, EC 1.1.1.100). Catalysed by 3-oxoacyl-[acyl-carrier protein] reductase: FDQ92_08975, fabG (FDQ92_10860), FDQ92_10945.
3. (3R)-3-Hydroxybutanoyl-[acyl-carrier protein] <=> But-2-enoyl-[acyl-carrier protein]. (3R)-3-Hydroxybutanoyl-[acyl-carrier protein] <=> But-2-enoyl-[acyl-carrier protein] + H2O (R04428, EC 4.2.1.59). Catalysed by 3-hydroxyacyl-[acyl-carrier-protein] dehydratase: FDQ92_08970, fabZ (FDQ92_13045).
4. But-2-enoyl-[acyl-carrier protein] <=> Butyryl-[acp]. Butyryl-[acp] + NAD+ <=> But-2-enoyl-[acyl-carrier protein] + NADH + H+ (R04429, EC 1.3.1.9). Catalysed by enoyl-[acyl-carrier protein] reductase II: FDQ92_13165.
5. Butyryl-[acp] + Malonyl-[acyl-carrier protein] => 3-Oxohexanoyl-[acp]. Butyryl-[acp] + Malonyl-[acyl-carrier protein] <=> 3-Oxohexanoyl-[acp] + CO2 + Acyl-carrier protein (R04952, EC 2.3.1.179). Catalysed by 3-oxoacyl-[acyl-carrier-protein] synthase II: FDQ92_08985, fabF.
6. 3-Oxohexanoyl-[acp] <=> (3R)-3-Hydroxyhexanoyl-[acyl-carrier protein]. (3R)-3-Hydroxyhexanoyl-[acyl-carrier protein] + NADP+ <=> 3-Oxohexanoyl-[acp] + NADPH + H+ (R04953, EC 1.1.1.100). Catalysed by 3-oxoacyl-[acyl-carrier protein] reductase: FDQ92_08975, fabG, FDQ92_10945.
7. (3R)-3-Hydroxyhexanoyl-[acyl-carrier protein] <=> trans-Hex-2-enoyl-[acp]. (3R)-3-Hydroxyhexanoyl-[acyl-carrier protein] <=> trans-Hex-2-enoyl-[acp] + H2O (R04954, EC 4.2.1.59). Catalysed by 3-hydroxyacyl-[acyl-carrier-protein] dehydratase: FDQ92_08970, fabZ.
8. trans-Hex-2-enoyl-[acp] <=> Hexanoyl-[acp]. Hexanoyl-[acp] + NAD+ <=> trans-Hex-2-enoyl-[acp] + NADH + H+ (R04955, EC 1.3.1.9). Catalysed by enoyl-[acyl-carrier protein] reductase II: FDQ92_13165.
9. Hexanoyl-[acp] + Malonyl-[acyl-carrier protein] => 3-Oxooctanoyl-[acp]. Hexanoyl-[acp] + Malonyl-[acyl-carrier protein] <=> 3-Oxooctanoyl-[acp] + CO2 + Acyl-carrier protein (R04957, EC 2.3.1.179). Catalysed by 3-oxoacyl-[acyl-carrier-protein] synthase II: FDQ92_08985, fabF.
10. 3-Oxooctanoyl-[acp] <=> (3R)-3-Hydroxyoctanoyl-[acyl-carrier protein]. (3R)-3-Hydroxyoctanoyl-[acyl-carrier protein] + NADP+ <=> 3-Oxooctanoyl-[acp] + NADPH + H+ (R04536, EC 1.1.1.100). Catalysed by 3-oxoacyl-[acyl-carrier protein] reductase: FDQ92_08975, fabG, FDQ92_10945.
11. (3R)-3-Hydroxyoctanoyl-[acyl-carrier protein] <=> trans-Oct-2-enoyl-[acp]. (3R)-3-Hydroxyoctanoyl-[acyl-carrier protein] <=> trans-Oct-2-enoyl-[acp] + H2O (R04537, EC 4.2.1.59). Catalysed by 3-hydroxyacyl-[acyl-carrier-protein] dehydratase: FDQ92_08970, fabZ.
12. trans-Oct-2-enoyl-[acp] <=> Octanoyl-[acp]. Octanoyl-[acp] + NAD+ <=> trans-Oct-2-enoyl-[acp] + NADH + H+ (R04958, EC 1.3.1.9). Catalysed by enoyl-[acyl-carrier protein] reductase II: FDQ92_13165.
13. Octanoyl-[acp] + Malonyl-[acyl-carrier protein] => 3-Oxodecanoyl-[acp]. Octanoyl-[acp] + Malonyl-[acyl-carrier protein] <=> 3-Oxodecanoyl-[acp] + CO2 + Acyl-carrier protein (R04960, EC 2.3.1.179). Catalysed by 3-oxoacyl-[acyl-carrier-protein] synthase II: FDQ92_08985, fabF.
14. 3-Oxodecanoyl-[acp] <=> (3R)-3-Hydroxydecanoyl-[acyl-carrier protein]. (3R)-3-Hydroxydecanoyl-[acyl-carrier protein] + NADP+ <=> 3-Oxodecanoyl-[acp] + NADPH (R04534, EC 1.1.1.100). Catalysed by 3-oxoacyl-[acyl-carrier protein] reductase: FDQ92_08975, fabG, FDQ92_10945.
15. (3R)-3-Hydroxydecanoyl-[acyl-carrier protein] <=> trans-Dec-2-enoyl-[acp]. (3R)-3-Hydroxydecanoyl-[acyl-carrier protein] <=> trans-Dec-2-enoyl-[acp] + H2O (R04535, EC 4.2.1.59). Catalysed by 3-hydroxyacyl-[acyl-carrier-protein] dehydratase: FDQ92_08970, fabZ.
16. trans-Dec-2-enoyl-[acp] <=> Decanoyl-[acp]. Decanoyl-[acp] + NAD+ <=> trans-Dec-2-enoyl-[acp] + NADH + H+ (R04961, EC 1.3.1.9). Catalysed by enoyl-[acyl-carrier protein] reductase II: FDQ92_13165.
17. Decanoyl-[acp] + Malonyl-[acyl-carrier protein] => 3-Oxododecanoyl-[acp]. Decanoyl-[acp] + Malonyl-[acyl-carrier protein] <=> 3-Oxododecanoyl-[acp] + CO2 + Acyl-carrier protein (R04963, EC 2.3.1.179). Catalysed by 3-oxoacyl-[acyl-carrier-protein] synthase II: FDQ92_08985, fabF.
18. 3-Oxododecanoyl-[acp] <=> (3R)-3-Hydroxydodecanoyl-[acyl-carrier protein]. (3R)-3-Hydroxydodecanoyl-[acyl-carrier protein] + NADP+ <=> 3-Oxododecanoyl-[acp] + NADPH + H+ (R04964, EC 1.1.1.100). Catalysed by 3-oxoacyl-[acyl-carrier protein] reductase: FDQ92_08975, fabG, FDQ92_10945.
19. (3R)-3-Hydroxydodecanoyl-[acyl-carrier protein] <=> trans-Dodec-2-enoyl-[acp]. (3R)-3-Hydroxydodecanoyl-[acyl-carrier protein] <=> trans-Dodec-2-enoyl-[acp] + H2O (R04965, EC 4.2.1.59). Catalysed by 3-hydroxyacyl-[acyl-carrier-protein] dehydratase: FDQ92_08970, fabZ.
20. trans-Dodec-2-enoyl-[acp] <=> Dodecanoyl-[acyl-carrier protein]. Dodecanoyl-[acyl-carrier protein] + NAD+ <=> trans-Dodec-2-enoyl-[acp] + NADH + H+ (R04724, EC 1.3.1.9). Catalysed by enoyl-[acyl-carrier protein] reductase II: FDQ92_13165.
21. Dodecanoyl-[acyl-carrier protein] + Malonyl-[acyl-carrier protein] => 3-Oxotetradecanoyl-[acp]. Dodecanoyl-[acyl-carrier protein] + Malonyl-[acyl-carrier protein] <=> 3-Oxotetradecanoyl-[acp] + CO2 + Acyl-carrier protein (R04726, EC 2.3.1.179). Catalysed by 3-oxoacyl-[acyl-carrier-protein] synthase II: FDQ92_08985, fabF.
22. 3-Oxotetradecanoyl-[acp] <=> (3R)-3-Hydroxytetradecanoyl-[acyl-carrier protein]. (3R)-3-Hydroxytetradecanoyl-[acyl-carrier protein] + NADP+ <=> 3-Oxotetradecanoyl-[acp] + NADPH + H+ (R04566, EC 1.1.1.100). Catalysed by 3-oxoacyl-[acyl-carrier protein] reductase: FDQ92_08975, fabG, FDQ92_10945.
23. (3R)-3-Hydroxytetradecanoyl-[acyl-carrier protein] <=> trans-Tetradec-2-enoyl-[acp]. (3R)-3-Hydroxytetradecanoyl-[acyl-carrier protein] <=> trans-Tetradec-2-enoyl-[acp] + H2O (R04568, EC 4.2.1.59). Catalysed by 3-hydroxyacyl-[acyl-carrier-protein] dehydratase: FDQ92_08970, fabZ.
24. trans-Tetradec-2-enoyl-[acp] <=> Tetradecanoyl-[acp]. Tetradecanoyl-[acp] + NAD+ <=> trans-Tetradec-2-enoyl-[acp] + NADH + H+ (R04966, EC 1.3.1.9). Catalysed by enoyl-[acyl-carrier protein] reductase II: FDQ92_13165.
25. Tetradecanoyl-[acp] + Malonyl-[acyl-carrier protein] => 3-Oxohexadecanoyl-[acp]. Tetradecanoyl-[acp] + Malonyl-[acyl-carrier protein] <=> 3-Oxohexadecanoyl-[acp] + CO2 + Acyl-carrier protein (R04968, EC 2.3.1.179). Catalysed by 3-oxoacyl-[acyl-carrier-protein] synthase II: FDQ92_08985, fabF.
26. 3-Oxohexadecanoyl-[acp] <=> (3R)-3-Hydroxypalmitoyl-[acyl-carrier protein]. (3R)-3-Hydroxypalmitoyl-[acyl-carrier protein] + NADP+ <=> 3-Oxohexadecanoyl-[acp] + NADPH + H+ (R04543, EC 1.1.1.100). Catalysed by 3-oxoacyl-[acyl-carrier protein] reductase: FDQ92_08975, fabG, FDQ92_10945.
27. (3R)-3-Hydroxypalmitoyl-[acyl-carrier protein] <=> trans-Hexadec-2-enoyl-[acp]. (3R)-3-Hydroxypalmitoyl-[acyl-carrier protein] <=> trans-Hexadec-2-enoyl-[acp] + H2O (R04544, EC 4.2.1.59). Catalysed by 3-hydroxyacyl-[acyl-carrier-protein] dehydratase: FDQ92_08970, fabZ.
28. trans-Hexadec-2-enoyl-[acp] <=> Hexadecanoyl-[acp]. Hexadecanoyl-[acp] + NAD+ <=> trans-Hexadec-2-enoyl-[acp] + NADH + H+ (R04969, EC 1.3.1.9). Catalysed by enoyl-[acyl-carrier protein] reductase II: FDQ92_13165.

Fatty acid biosynthesis, initiation (module M00082, partly present):
1. Acetyl-CoA <=> Malonyl-CoA. Reaction R00742. No gene is listed for this step.
2. Malonyl-CoA => Malonyl-[acyl-carrier protein]. Malonyl-CoA + Acyl-carrier protein <=> CoA + Malonyl-[acyl-carrier protein] (R01626, EC 2.3.1.39). Catalysed by [acyl-carrier-protein] S-malonyltransferase: fabD (FDQ92_01585).
3. From the substrate of step 1: Acetyl-CoA => Acetyl-[acyl-carrier protein]. Reaction R01624. No gene is listed for this step.
4. Acetyl-[acyl-carrier protein] + Malonyl-[acyl-carrier protein] => Acetoacetyl-[acp]. Reaction R04355 (FDQ92_08985, fabF), as in step 1 of module M00083.
Alternative to steps 3-4: Acetyl-CoA + Malonyl-[acyl-carrier protein] => Acetoacetyl-[acp]. Acetyl-CoA + Malonyl-[acyl-carrier protein] <=> Acetoacetyl-[acp] + CoA + CO2 (R10707, EC 2.3.1.180). Catalysed by 3-oxoacyl-[acyl-carrier-protein] synthase III: FDQ92_10950.

Further reactions:
Hexadecanoic acid => Palmitoyl-CoA. ATP + Hexadecanoic acid + CoA <=> AMP + Palmitoyl-CoA + Diphosphate (R01280, EC 6.2.1.3). Catalysed by long-chain-fatty-acid---CoA ligase: FDQ92_06665, FDQ92_10925.
Acyl-[acyl-carrier protein] + Malonyl-[acyl-carrier protein] => 3-Oxoacyl-[acyl-carrier protein]. Acyl-[acyl-carrier protein] + Malonyl-[acyl-carrier protein] <=> 3-Oxoacyl-[acyl-carrier protein] + CO2 + Acyl-carrier protein (R02768, EC 2.3.1.179). Catalysed by 3-oxoacyl-[acyl-carrier-protein] synthase II: FDQ92_08985, fabF.
3-Oxoacyl-[acyl-carrier protein] <=> (3R)-3-Hydroxyacyl-[acyl-carrier protein]. (3R)-3-Hydroxyacyl-[acyl-carrier protein] + NADP+ <=> 3-Oxoacyl-[acyl-carrier protein] + NADPH + H+ (R02767, EC 1.1.1.100). Catalysed by 3-oxoacyl-[acyl-carrier protein] reductase: FDQ92_08975, fabG, FDQ92_10945.
(3R)-3-Hydroxyacyl-[acyl-carrier protein] <=> trans-2,3-Dehydroacyl-[acyl-carrier protein]. (3R)-3-Hydroxyacyl-[acyl-carrier protein] <=> trans-2,3-Dehydroacyl-[acyl-carrier protein] + H2O (R10208, EC 4.2.1.59). Catalysed by 3-hydroxyacyl-[acyl-carrier-protein] dehydratase: FDQ92_08970, fabZ.
trans-2,3-Dehydroacyl-[acyl-carrier protein] <=> Acyl-[acyl-carrier protein]. Acyl-[acyl-carrier protein] + NAD+ <=> trans-2,3-Dehydroacyl-[acyl-carrier protein] + NADH + H+ (R01403, EC 1.3.1.9). Catalysed by enoyl-[acyl-carrier protein] reductase II: FDQ92_13165.
Hexadecanoyl-[acp] + Malonyl-[acyl-carrier protein] => 3-Oxostearoyl-[acp]. Hexadecanoyl-[acp] + Malonyl-[acyl-carrier protein] <=> 3-Oxostearoyl-[acp] + Acyl-carrier protein + CO2 (R07762, EC 2.3.1.179). Catalysed by 3-oxoacyl-[acyl-carrier-protein] synthase II: FDQ92_08985, fabF.
3-Oxostearoyl-[acp] <=> (3R)-3-Hydroxyoctadecanoyl-[acyl-carrier protein]. 3-Oxostearoyl-[acp] + NADPH + H+ <=> (3R)-3-Hydroxyoctadecanoyl-[acyl-carrier protein] + NADP+ (R07763, EC 1.1.1.100). Catalysed by 3-oxoacyl-[acyl-carrier protein] reductase: FDQ92_08975, fabG, FDQ92_10945.
(3R)-3-Hydroxyoctadecanoyl-[acyl-carrier protein] <=> (2E)-Octadecenoyl-[acp]. (3R)-3-Hydroxyoctadecanoyl-[acyl-carrier protein] <=> (2E)-Octadecenoyl-[acp] + H2O (R07764, EC 2.3.1.-, 4.2.1.-). Catalysed by 3-hydroxyacyl-[acyl-carrier-protein] dehydratase: FDQ92_08970, fabZ.
(2E)-Octadecenoyl-[acp] <=> Octadecanoyl-[acyl-carrier protein]. (2E)-Octadecenoyl-[acp] + NADH + H+ <=> Octadecanoyl-[acyl-carrier protein] + NAD+ (R07765, EC 1.3.1.9). Catalysed by enoyl-[acyl-carrier protein] reductase II: FDQ92_13165.
Long-chain fatty acid => Long-chain acyl-CoA. ATP + Long-chain fatty acid + CoA <=> AMP + Diphosphate + Long-chain acyl-CoA (R00390, EC 6.2.1.3). Catalysed by long-chain-fatty-acid---CoA ligase: FDQ92_06665, FDQ92_10925.

Other genes on the map:
FDQ92_08980: hypothetical protein [K02078]
acpP (FDQ92_09915): acyl carrier protein [K02078]
FDQ92_11610: acyl carrier protein [K02078]

Modules complete in this genome:
beta-Oxidation, acyl-CoA synthesis (M00086)
Fatty acid biosynthesis, elongation (M00083)
